Organism: Marinobacterium lutimaris. Proteins placed by automatic annotation (unreviewed entries).

Sub-pathway: xanthine from guanine
Step 1 of 1: guanine deaminase (EC 3.5.4.3). Genes: SAMN05444390_101647 (A0A1H5V7G9), SAMN05444390_102132 (A0A1H6AP00)
  guanine + H2O + H(+) = xanthine + NH4(+) [RHEA:14665]

Pathway: guanine degradation (purine metabolism) in Marinobacterium lutimaris.
